RNA biosynthesis > DNA-dependent RNA polymerase (Pol) complexes > Pol II catalytic components
Populus trichocarpa, MapMan bin assignment (PLAZA 5.0)

Identifier: 15.1.2
Parent bin: RNA biosynthesis > DNA-dependent RNA polymerase (Pol) complexes
Child terms with annotated genes: RNA biosynthesis > DNA-dependent RNA polymerase (Pol) complexes > Pol II catalytic components > subunit 1 (1); RNA biosynthesis > DNA-dependent RNA polymerase (Pol) complexes > Pol II catalytic components > subunit 2 (1)

RNA biosynthesis > DNA-dependent RNA polymerase (Pol) complexes > Pol II catalytic components > subunit 1 (1):
- LOC18099128 (DNA-directed RNA polymerase II subunit RPB1)

RNA biosynthesis > DNA-dependent RNA polymerase (Pol) complexes > Pol II catalytic components > subunit 2 (1):
LOC7477407
